Tyrosine metabolism in Odoribacter laneus YIT 12061
Subsystem of AGORA2 Odoribacter laneus YIT 12061, a genome-scale metabolic model of Odoribacter laneus YIT 12061, version 2.01. It holds 6 reactions and 10 genes.
Reactions are grouped by the subsystem they have in other AGORA2 strains.

- 3,4-Dihydroxymandelaldehyde + proton + Nicotinamide adenine dinucleotide - reduced <=> 3,4-Dihydroxyphenylethyleneglycol + Nicotinamide adenine dinucleotide in the cytoplasm. 3, 4-Dihydroxyphenylethyleneglycol:NAD+ Oxidoreductase (EC 1.1.1.1), encoded by g.27487.CDS.224 or g.27487.CDS.109.
- L-Arogenate + Nicotinamide adenine dinucleotide <=> Carbon dioxide + Nicotinamide adenine dinucleotide - reduced + L-tyrosine in the cytoplasm. Arogenate dehydrogenase (NAD+) (EC 1.3.1.43), encoded by 742817.3.2579_24.peg.
- S-Adenosyl-L-methionine + Nicotinamide adenine dinucleotide phosphate - reduced + L-tyrosine <=> 5-Deoxyadenosine + proton + Iminoglycine + L-methionine + Nicotinamide adenine dinucleotide phosphate + p-Cresol in the cytoplasm. 2-iminoacetate synthase, encoded by 742817.3.2621.peg.
- 2-Oxoglutarate + L-tyrosine <=> 3-(4-hydroxyphenyl)pyruvate + L-glutamate in the cytoplasm. Tyrosine Transaminase (EC 2.6.1.1, 2.6.1.5, 2.6.1.57, 2.6.1.9), encoded by 742817.3.1503_20.peg or 742817.3.1817_20.peg or 742817.3.2173_21.peg or 742817.3.2566_21.peg or 742817.3.2580_16_21.peg or 742817.3.2580_16_21.peg.
- Nicotinamide adenine dinucleotide + Prephenate => 3-(4-hydroxyphenyl)pyruvate + Carbon dioxide + Nicotinamide adenine dinucleotide - reduced in the cytoplasm. prephenate dehydrogenase (EC 1.3.1.12), encoded by 742817.3.2579_24.peg.
- Nicotinamide adenine dinucleotide phosphate + Prephenate => 3-(4-hydroxyphenyl)pyruvate + Carbon dioxide + Nicotinamide adenine dinucleotide phosphate - reduced in the cytoplasm. PrephenateNADP+ oxidoreductase(decarboxylating) (EC 1.3.1.13), encoded by g.27487.CDS.2693.

Genes: 742817.3.2621.peg, g.27487.CDS.224, g.27487.CDS.109, 742817.3.2579_24.peg, g.27487.CDS.2693, 742817.3.1503_20.peg, 742817.3.1817_20.peg, 742817.3.2173_21.peg, 742817.3.2566_21.peg, 742817.3.2580_16_21.peg